Protein modification > glycosylation > N-linked glycosylation > complex N-glycan maturation > class-II glucosidase II heterodimer > subunit alpha
Oryza sativa ssp. japonica, MapMan bin assignment (PLAZA 5.0)

Identifier: 18.1.1.6.2.1
Parent bin: Protein modification > glycosylation > N-linked glycosylation > complex N-glycan maturation > class-II glucosidase II heterodimer

Genes assigned to this bin (1):
- LOC4332068 (probable glucan 1,3-alpha-glucosidase)
